Secondary metabolism

Organism: Leersia perrieri
Source: Plant Reactome R-LPE-2744344; GO: secondary metabolite biosynthetic process (GO:0044550)

Inferred computationally, by protein orthology, from the curated rice pathway; names of forms and residue numbers follow that pathway's proteins.

Part of: Metabolism and regulation
Sub-pathways:
- 13-LOX and 13-HPL pathway
- Anthocyanin biosynthesis (delphinidin 3-O-glucoside)
- Anthocyanin biosynthesis (pelargonidin 3-O-glucoside, cyanidin 3-O-glucoside)
- Carotenoid biosynthesis
- Coumarin biosynthesis (via 2-coumarate)
- Divinyl ether biosynthesis II (13-LOX)
- Ent-kaurene biosynthesis
- Flavonoid biosynthesis
- Galactosylcyclitol biosynthesis
- Gentiodelphin biosynthesis
- Geranylgeranyldiphosphate biosynthesis II (plastidic)
- Hydroxycinnamic acid serotonin amides biosynthesis
- Kievitone biosynthesis
- Lactucaxanthin biosynthesis
- Leucodelphinidin biosynthesis
- Leucopelargonidin and leucocyanidin biosynthesis
- Linear furanocoumarin biosynthesis
- Lycopene catabolism
- Maackiain biosynthesis
- Medicarpin biosynthesis
- Mevalonate pathway
- Monoterpene biosynthesis
- Myo-inositol biosynthesis
- Oleoresin monoterpene volatiles biosynthesis
- Oleoresin sesquiterpene volatiles biosynthesis
- Oryzalexin A-F biosynthesis
- Oryzalexin S biosynthesis
- Phaseic acid biosynthesis
- Phenylpropanoid biosynthesis, initial reactions
- Phenylpropanoid biosynthesis
- Phytic acid biosynthesis
- Phytocassane biosynthesis
- Phytyl-PP biosynthesis
- Pinobanksin biosynthesis
- Polyisoprenoid biosynthesis
- Salicylate biosynthesis
- Secologanin and strictosidine biosynthesis
- Sterol biosynthesis
- Suberin biosynthesis
- Tricin biosynthesis
- UDP-N-acetylgalactosamine biosynthesis
- Wighteone and luteone biosynthesis

Members (sub-pathways included) (129): LPERR01G00200, LPERR01G00360, LPERR01G00370, LPERR01G00380, LPERR01G00490, LPERR01G00610, LPERR01G14160, LPERR01G20680, LPERR01G24050, LPERR01G24790, LPERR01G25840, LPERR01G26960, LPERR01G27920, LPERR01G33710, LPERR01G36290, LPERR02G00460, LPERR02G00560, LPERR02G04850, LPERR02G05820, LPERR02G05960, LPERR02G06270, LPERR02G10280, LPERR02G12100, LPERR02G12910, LPERR02G12970, LPERR02G14870, LPERR02G17110, LPERR02G17260, LPERR02G17300, LPERR02G19080, LPERR02G19400, LPERR02G20080, LPERR02G20220, LPERR02G20230, LPERR02G20240, LPERR02G20250, LPERR02G23500, LPERR02G23850, LPERR02G24720, LPERR02G26460, LPERR02G30940, LPERR03G00870, LPERR03G00970, LPERR03G01380, LPERR03G02590, LPERR03G03630, LPERR03G05150, LPERR03G05880, LPERR03G06050, LPERR03G08400, LPERR03G10240, LPERR03G11760, LPERR03G25800, LPERR03G27240, LPERR03G28830, LPERR03G32130, LPERR03G33170, LPERR04G06810, LPERR04G11010, LPERR04G11170, LPERR04G14210, LPERR04G15280, LPERR04G20550, LPERR04G20560, LPERR04G22490, LPERR04G24010, LPERR05G08800, LPERR05G09180, LPERR05G13060, LPERR05G13730, LPERR05G17270, LPERR05G18270, LPERR05G18300, LPERR05G22870, LPERR06G04080, LPERR06G04530, LPERR06G14070, LPERR06G23640, LPERR07G05470, LPERR07G05630, LPERR07G05840, LPERR07G05950, LPERR07G09130, LPERR07G10490, LPERR07G13140, LPERR07G15130, LPERR07G15140, LPERR07G16350, LPERR07G19110, LPERR07G20080, LPERR08G02180, LPERR08G02590, LPERR08G03470, LPERR08G06650, LPERR08G08740, LPERR08G08970, LPERR08G13420, LPERR08G13880, LPERR08G16900, LPERR08G16910, LPERR08G17140, LPERR08G19170, LPERR09G01510, LPERR09G04990, LPERR09G05630, LPERR09G07300, LPERR09G08920, LPERR09G09200, LPERR09G10810, LPERR09G11070, LPERR09G12420, LPERR09G12750, LPERR09G12900, LPERR09G15860, LPERR10G00160, LPERR10G06500, LPERR10G11910, LPERR10G13320, LPERR10G13520, LPERR10G15390, LPERR11G02310, LPERR11G06260, LPERR11G11920, LPERR11G12340, LPERR12G02420, LPERR12G07080, LPERR12G10410, LPERR12G15760, LPERR12G17060